Glycolysis in Neisseria cinerea

Class: Carbohydrate degradation. Proteins placed by automatic annotation (unreviewed entries).

Sub-pathway: D-glyceraldehyde 3-phosphate and glycerone phosphate from D-glucose
Step 2 of 4: glucose-6-phosphate isomerase (EC 5.3.1.9). Genes: pgi (I6G28_08315, A0A7T3EUJ5)
  alpha-D-glucose 6-phosphate = beta-D-fructose 6-phosphate [RHEA:11816]
Step 4 of 4: fructose-bisphosphate aldolase (EC 4.1.2.13). Genes: I6G28_08485 (A0A7T3BLI0)
  beta-D-fructose 1,6-bisphosphate = D-glyceraldehyde 3-phosphate + dihydroxyacetone phosphate [RHEA:14729]

Sub-pathway: D-glyceraldehyde 3-phosphate from glycerone phosphate
Step 1 of 1: triose-phosphate isomerase (EC 5.3.1.1). Genes: tpiA (I6G28_08420, A0A7T3BLJ3)
  D-glyceraldehyde 3-phosphate = dihydroxyacetone phosphate [RHEA:18585]

Sub-pathway: pyruvate from D-glyceraldehyde 3-phosphate
Step 2 of 5: phosphoglycerate kinase (EC 2.7.2.3). Genes: pgk (I6G28_00630, A0A7T3ETA9)
  (2R)-3-phosphoglycerate + ATP = (2R)-3-phospho-glyceroyl phosphate + ADP [RHEA:14801]
Step 3 of 5: phosphoglycerate mutase (2,3-diphosphoglycerate-dependent) (EC 5.4.2.11); phosphoglycerate mutase (2,3-diphosphoglycerate-independent) (EC 5.4.2.12). Genes: gpmA (I6G28_03140, A0A7T3BMX0)
  (2R)-2-phosphoglycerate = (2R)-3-phosphoglycerate [RHEA:15901]
Step 4 of 5: phosphopyruvate hydratase (EC 4.2.1.11). Genes: eno (I6G28_04545, A0A7T3BK95)
  (2R)-2-phosphoglycerate = phosphoenolpyruvate + H2O [RHEA:10164]
